Organism: Trichococcus shcherbakoviae subsp. psychrophilus. Proteins placed by automatic annotation (unreviewed entries).

Sub-pathway: D-glyceraldehyde 3-phosphate and glycerone phosphate from D-glucose
Step 2 of 4: glucose-6-phosphate isomerase (EC 5.3.1.9). Genes: pgi (FHK04_14605, A0A5C5E4R3)
  alpha-D-glucose 6-phosphate = beta-D-fructose 6-phosphate [RHEA:11816]
Step 3 of 4: 6-phosphofructokinase (EC 2.7.1.11). Genes: pfkA (FHK04_06575, A0A5C5E8R7)
  beta-D-fructose 6-phosphate + ATP = beta-D-fructose 1,6-bisphosphate + ADP + H(+) [RHEA:16109]
Step 4 of 4: fructose-bisphosphate aldolase (EC 4.1.2.13). Genes: fda (FHK04_02290, A0A5C5EBB7)
  beta-D-fructose 1,6-bisphosphate = D-glyceraldehyde 3-phosphate + dihydroxyacetone phosphate [RHEA:14729]

Sub-pathway: D-glyceraldehyde 3-phosphate from glycerone phosphate
Step 1 of 1: triose-phosphate isomerase (EC 5.3.1.1). Genes: tpiA (FHK04_00625, A0A5C5E9D4)
  D-glyceraldehyde 3-phosphate = dihydroxyacetone phosphate [RHEA:18585]

Sub-pathway: pyruvate from D-glyceraldehyde 3-phosphate
Step 2 of 5: phosphoglycerate kinase (EC 2.7.2.3). Genes: pgk (FHK04_00630, A0A5C5EAD9)
  (2R)-3-phosphoglycerate + ATP = (2R)-3-phospho-glyceroyl phosphate + ADP [RHEA:14801]
Step 3 of 5: phosphoglycerate mutase (2,3-diphosphoglycerate-dependent) (EC 5.4.2.11); phosphoglycerate mutase (2,3-diphosphoglycerate-independent) (EC 5.4.2.12). Genes: gpmI (FHK04_00620, A0A5C5EAF5), gpmA (FHK04_03195, A0A5C5EB81)
  (2R)-2-phosphoglycerate = (2R)-3-phosphoglycerate [RHEA:15901]
Step 4 of 5: phosphopyruvate hydratase (EC 4.2.1.11). Genes: eno (FHK04_00615, A0A5C5E943)
  (2R)-2-phosphoglycerate = phosphoenolpyruvate + H2O [RHEA:10164]
Step 5 of 5: pyruvate kinase (EC 2.7.1.40). Genes: pyk (FHK04_06570, A0A5C5E7L0), pyk (FHK04_02875, A0A5C5EBM6), FHK04_04350 (A0A5C5ED33)
  pyruvate + ATP = phosphoenolpyruvate + ADP + H(+) [RHEA:18157]

Pathway: glycolysis (carbohydrate degradation) in Trichococcus shcherbakoviae subsp. psychrophilus.
